A KEGG organism pathway
Organism: Podospora pseudocomata (Eukaryotes > Fungi > Ascomycetes > Sordariomycetes)
Derived from the reference map by orthology, which does not show that the pathway is active here.

## Reactions
* Acetyl phosphate <=> Acetate. ATP + Acetate <=> ADP + Acetyl phosphate (R00315, EC 2.7.2.1). Catalysed by acetate kinase: QC762_113790 (87905710).
* L-Cysteine => 3-Sulfino-L-alanine. L-Cysteine + Oxygen <=> 3-Sulfino-L-alanine (R00893, EC 1.13.11.20). Catalysed by cysteine dioxygenase: QC762_601190 (87911723).
* L-Cysteate => Taurine. L-Cysteate <=> Taurine + CO2 (R01682, EC 4.1.1.15). Catalysed by glutamate decarboxylase: QC762_309440 (87909148), GAD2 (87911167).
* L-Glutamate => 2-Oxoglutarate. L-Glutamate + NAD+ + H2O <=> 2-Oxoglutarate + Ammonia + NADH + H+ (R00243, EC 1.4.1.2). Catalysed by glutamate dehydrogenase: GDH2 (87913379).
* Taurine => 5-L-Glutamyl-taurine. (5-L-Glutamyl)-peptide + Taurine <=> Peptide + 5-L-Glutamyl-taurine (R01687, EC 2.3.2.2). Catalysed by gamma-glutamyltranspeptidase / glutathione hydrolase: QC762_210670 (87907873), QC762_307450 (87908944).
* 3-Sulfino-L-alanine => Hypotaurine. 3-Sulfino-L-alanine <=> Hypotaurine + CO2 (R02466, EC 4.1.1.15). Catalysed by glutamate decarboxylase: QC762_309440, GAD2.

Name of this pathway: Taurine and hypotaurine metabolism - Podospora pseudocomata
KEGG pathway ppsd00430
Class: Metabolism > Metabolism of other amino acids
